One subsystem of EMBL GEMs Rickettsia prowazekii str Madrid E, a genome-scale metabolic model of Rickettsia prowazekii str Madrid E: 66 reactions and 39 genes.
The model file names no subsystems; reactions are grouped by the subsystem or pathway that their identifiers have in BiGG, VMH, KEGG or MetaCyc, so a group may be only a fragment of its pathway.

1. 4-aminobenzoate synthase, EC 4.1.3.38
   4-amino-4-deoxychorismate → 4-Aminobenzoate + H+ + Pyruvate  (cytosol)
   Genes: NP_220705.1

2. 1-deoxy-D-xylulose 5-phosphate synthase, EC 2.2.1.7
   Glyceraldehyde 3-phosphate + H+ + Pyruvate → CO2 + 1-deoxy-D-xylulose 5-phosphate  (cytosol)

3. 1-deoxy-D-xylulose reductoisomerase, EC 1.1.1.267
   1-deoxy-D-xylulose 5-phosphate + H+ + NADPH → 2-C-methyl-D-erythritol 4-phosphate + NADP+  (cytosol)

4. 2-C-methyl-D-erythritol 4-phosphate cytidylyltransferase, EC 2.7.7.60
   2-C-methyl-D-erythritol 4-phosphate + CTP + H+ → 4-(cytidine 5'-diphospho)-2-C-methyl-D-erythritol + Diphosphate  (cytosol)

5. 4-(cytidine 5'-diphospho)-2-C-methyl-D-erythritol kinase, EC 2.7.1.148
   4-(cytidine 5'-diphospho)-2-C-methyl-D-erythritol + ATP → 2-phospho-4-(cytidine 5'-diphospho)-2-C-methyl-D-erythritol + ADP + H+  (cytosol)

6. 2-C-methyl-D-erythritol 2,4-cyclodiphosphate synthase, EC 4.6.1.12
   2-phospho-4-(cytidine 5'-diphospho)-2-C-methyl-D-erythritol → 2-C-methyl-D-erythritol 2,4-cyclodiphosphate + CMP  (cytosol)

7. Biotin synthase, EC 2.8.1.6
   Dethiobiotin + 2 Sulfur ⇌ Biotin + Hydrogen sulfide  (cytosol)

8. Dihydrofolate synthase, EC 6.3.2.17
   ATP + Dihydropteroate + L-Glutamate → ADP + 7,8-Dihydrofolate + H+ + Phosphate  (cytosol)
   Genes: NP_220909.1

9. Dihydrofolate reductase, EC 1.5.1.3
   7,8-Dihydrofolate + H+ + NADPH ⇌ NADP+ + 5,6,7,8-Tetrahydrofolate  (cytosol)

10. 1-hydroxy-2-methyl-2-(E)-butenyl 4-diphosphate reductase (dmpp), EC 1.17.1.2
   H+ + 1-hydroxy-2-methyl-2-(E)-butenyl 4-diphosphate + NADH → Dimethylallyl diphosphate + H2O + NAD+  (cytosol)
   Genes: NP_220895.1

11. Dimethylallyltranstransferase, EC 2.5.1.1
   Dimethylallyl diphosphate + Isopentenyl diphosphate → Geranyl diphosphate + Diphosphate  (cytosol)
   Genes: NP_220858.1

12. Geranyltranstransferase, EC 2.5.1.10
   Geranyl diphosphate + Isopentenyl diphosphate → Farnesyl diphosphate + Diphosphate  (cytosol)
   Genes: NP_220858.1

13. Heme O synthase, EC 2.5.1.-
   Farnesyl diphosphate + H2O + Protoheme → Heme O + Diphosphate  (cytosol)
   Genes: NP_220729.1

14. Octaprenyl pyrophosphate synthase, EC 2.5.1.90
   Farnesyl diphosphate + 5 Isopentenyl diphosphate → All-trans-Octaprenyl diphosphate + 5 Diphosphate  (cytosol)
   Genes: NP_220858.1

15. 1,4-dihydroxy-2-naphthoate octaprenyltransferase, EC 2.5.1.74
   1,4-Dihydroxy-2-naphthoate + H+ + All-trans-Octaprenyl diphosphate → 2-Demethylmenaquinol 8 + CO2 + Diphosphate  (cytosol)

16. S-adenosylmethione:2-demthylmenaquinole methyltransferase (menaquinone 8), EC 2.1.1.163
   2-Demethylmenaquinol 8 + S-Adenosyl-L-methionine → S-Adenosyl-L-homocysteine + H+ + Menaquinol 8  (cytosol)
   Genes: NP_221041.1

17. Hydroxybenzoate octaprenyltransferase, EC 2.5.1.39
   4-Hydroxybenzoate + All-trans-Octaprenyl diphosphate → 3-Octaprenyl-4-hydroxybenzoate + Diphosphate  (cytosol)
   Genes: NP_221047.1

18. Octaprenyl-hydroxybenzoate decarboxylase, EC 4.1.1.98
   3-Octaprenyl-4-hydroxybenzoate + H+ → 2-Octaprenylphenol + CO2  (cytosol)
   Genes: NP_220914.1 or NP_221170.1 or (NP_220914.1 and NP_221170.1)

19. 2-Octaprenylphenol hydroxylase
   2-Octaprenylphenol + 0.5 O2 → 2-Octaprenyl-6-hydroxyphenol  (cytosol)
   Genes: NP_221039.1

20. Undecaprenyl diphosphate synthase, EC 2.5.1, 2.5.1.31, 2.5.1.
   Farnesyl diphosphate + 8 Isopentenyl diphosphate → 8 Diphosphate + Undecaprenyl diphosphate  (cytosol)
   Genes: NP_220806.1

21. Isopentenyl-diphosphate D-isomerase, EC 5.3.3.2
   Isopentenyl diphosphate ⇌ Dimethylallyl diphosphate  (cytosol)
   Genes: NP_220833.1

22. FAD reductase, EC 1.5.1.45
   FAD + H+ + NADH → FADH2 + NAD+  (cytosol)
   Genes: NP_220540.1

23. GDP diphosphokinase, EC 2.7.6.5
   ATP + GDP → AMP + H+ + Guanosine 3',5'-bis(diphosphate)  (cytosol)
   Genes: YP_008550185.1 or YP_008550187.1

24. Guanosine-3',5'-bis(diphosphate) 3'-diphosphatase, EC 3.1.7.2
   H2O + Guanosine 3',5'-bis(diphosphate) → GDP + Diphosphate  (cytosol)
   Genes: YP_008550185.1

25. Glutathione oxidoreductase, EC 1.8.1.7
   Oxidized glutathione + H+ + NADPH ⇌ 2 Reduced glutathione + NADP+  (cytosol)

26. GTP cyclohydrolase I, EC 3.5.4.16
   GTP + H2O → 2-Amino-4-hydroxy-6-(erythro-1,2,3-trihydroxypropyl)dihydropteridine triphosphate + Formate + H+  (cytosol)
   Genes: NP_220764.1

27. Dihydroneopterin triphosphate pyrophosphatase, EC 3.6.1.67
   2-Amino-4-hydroxy-6-(erythro-1,2,3-trihydroxypropyl)dihydropteridine triphosphate + H2O → Dihydroneopterin monophosphate + H+ + Diphosphate  (cytosol)
   Genes: NP_220621.1

28. Dihydroneopterin monophosphate dephosphorylase, EC 3.6.1.-
   Dihydroneopterin monophosphate + H2O → Dihydroneopterin + Phosphate  (cytosol)
   Genes: NP_220621.1

29. GTP diphosphokinase, EC 2.7.6.5
   ATP + GTP → AMP + Guanosine 3'-diphosphate 5'-triphosphate + H+  (cytosol)
   Genes: YP_008550185.1 or YP_008550187.1

30. Guanosine 3'-diphosphate 5'-triphosphate 3'-diphosphatase, EC 3.1.7.2
   Guanosine 3'-diphosphate 5'-triphosphate + H2O → GTP + Diphosphate  (cytosol)
   Genes: YP_008550185.1

31. Guanosine-5'-triphosphate,3'-diphosphate diphosphatase, EC 3.6.1.40
   Guanosine 3'-diphosphate 5'-triphosphate + H2O → H+ + Phosphate + Guanosine 3',5'-bis(diphosphate)  (cytosol)
   Genes: NP_220678.1

32. 1-hydroxy-2-methyl-2-(E)-butenyl 4-diphosphate reductase (ipdp), EC 1.17.1.2
   H+ + 1-hydroxy-2-methyl-2-(E)-butenyl 4-diphosphate + NADH → H2O + Isopentenyl diphosphate + NAD+  (cytosol)
   Genes: NP_220895.1

33. Lipoyl(octanoyl) transferase
   H+ + Octanoyl-ACP (n-C8:0ACP) → Acyl carrier protein + Octanoate (protein bound)  (cytosol)
   Genes: NP_221223.1

34. Lipoate synthase
   [4Fe-4S] iron-sulfur cluster + 2 S-Adenosyl-L-methionine + H+ + NAD+ + Octanoate (protein bound) → [2Fe-2S] iron-sulfur cluster + 2 5'-Deoxyadenosine + 2 Fe2+ + Lipoate (protein bound) + 2 L-Methionine + NADH  (cytosol)
   Genes: NP_221094.1

35. Biotin synthase
   [2Fe-2S] iron-sulfur cluster + S-Adenosyl-L-methionine + Dethiobiotin → [2Fe-1S] desulfurated iron-sulfur cluster + Biotin + 5'-Deoxyadenosine + H+ + L-Methionine  (cytosol)

36. ISC [2Fe-2S] regeneration
   [2Fe-1S] desulfurated iron-sulfur cluster + IscS with bound sulfur + IscU scaffold protein → 4 H+ + IscS sulfur acceptor protein + IscU with bound [2Fe-2S] cluster  (cytosol)
   Genes: NP_220862.1 and NP_220863.1

37. ISC Cysteine desulfuration
   L-Cysteine + IscS sulfur acceptor protein → L-Alanine + IscS with bound sulfur  (cytosol)
   Genes: NP_220863.1 or NP_220864.1

38. Alanine transaminase
   L-Alanine + Pyridoxal 5'-phosphate → Pyridoxamine 5'-phosphate + Pyruvate  (cytosol)
   Genes: NP_221095.1

39. Hypothetical enyme, EC 3.1.3.74
   H2O + Pyridoxamine 5'-phosphate → Phosphate + Pyridoxamine  (cytosol)

40. ISC [2Fe-2S] Synthesis II
   FADH2 + 2 Fe2+ + 2 IscS with bound sulfur + IscU with bound [2Fe-2S] cluster → FAD + 6 H+ + 2 IscS sulfur acceptor protein + IscU with two bound [2Fe-2S] clusters  (cytosol)
   Genes: NP_220706.1 and NP_220862.1 and NP_220863.1

41. ISC [4Fe-4S] Reduction
   FADH2 + 2 H+ + IscU with two bound [2Fe-2S] clusters → FAD + IscU with bound [4Fe-4S] cluster  (cytosol)
   Genes: NP_220862.1

42. ISC [4Fe-4S] Transfer
   4 H+ + IscU with bound [4Fe-4S] cluster → [4Fe-4S] iron-sulfur cluster + IscU scaffold protein  (cytosol)
   Genes: NP_220861.1 and NP_220862.1

43. ISC [2Fe-2S] Transfer
   4 H+ + IscU with bound [2Fe-2S] cluster → [2Fe-2S] iron-sulfur cluster + IscU scaffold protein  (cytosol)
   Genes: NP_220861.1 and NP_220862.1

44. 5'-deoxyadenosine nuclosidase
   5'-Deoxyadenosine + H2O → 5'-deoxyribose + Adenine  (cytosol)

45. Ferrochelatase, EC 4.99.1.1
   Fe2+ + Protoporphyrin → 2 H+ + Protoheme  (cytosol)
   Genes: NP_221230.1

46. NAD diphosphatase, EC 3.6.1.9
   H2O + NAD+ → AMP + 2 H+ + NMN  (cytosol)
   Genes: NP_221075.1

47. Nicotinamide-nucleotide adenylyltransferase, EC 2.7.7.18
   ATP + H+ + NMN → NAD+ + Diphosphate  (cytosol)

48. NAD kinase, EC 2.7.1.23
   ATP + NAD+ → ADP + H+ + NADP+  (cytosol)
   Genes: NP_220821.1

49. Naphthoate synthase, EC 4.1.3.36
   O-Succinylbenzoyl-CoA → CoA + 1,4-Dihydroxy-2-naphthoate  (cytosol)

50. Pyridoxal kinase, EC 2.7.1.35
   ATP + Pyridoxal → ADP + H+ + Pyridoxal 5'-phosphate  (cytosol)

51. D-alanine transaminase
   D-Alanine + Pyridoxal 5'-phosphate → Pyridoxamine 5'-phosphate + Pyruvate  (cytosol)
   Genes: NP_221095.1

52. Riboflavin kinase, EC 2.7.1.26
   ATP + Riboflavin → ADP + FMN + H+  (cytosol)

53. FMN adenylyltransferase, EC 2.7.7.2
   ATP + FMN + H+ → FAD + Diphosphate  (cytosol)

54. Ribosylnicotinamide kinase, EC 2.7.1.22
   ATP + N Ribosylnicotinamide C11H15N2O5 → ADP + H+ + NMN  (cytosol)

55. Thiamine kinase, EC 2.7.1.89
   ATP + Thiamin → ADP + H+ + Thiamin monophosphate  (cytosol)

56. Thiamine-phosphate kinase, EC 2.7.4.16
   ATP + Thiamin monophosphate → ADP + Thiamine diphosphate  (cytosol)

57. Coproporphyrinogen oxidase (O2 required), EC 1.3.3.3
   Coproporphyrinogen III + 2 H+ + O2 → 2 CO2 + 2 H2O + Protoporphyrinogen IX  (cytosol)
   Genes: NP_220565.1 or NP_221228.1

58. Protoporphyrinogen oxidase (aerobic), EC 1.3.3.4
   1.5 O2 + Protoporphyrinogen IX → 3 H2O + Protoporphyrin  (cytosol)
   Genes: NP_221195.1 or NP_221229.1

59. Oxygen Independent coproporphyrinogen-III oxidase, EC 1.3.99.22
   2 S-Adenosyl-L-methionine + Coproporphyrinogen III → 2 CO2 + 2 5'-Deoxyadenosine + 2 L-Methionine + Protoporphyrinogen IX  (cytosol)
   Genes: NP_220565.1

60. Glutamate-1-semialdehyde aminotransferase, EC 5.4.3.8
   L-Glutamate 1-semialdehyde ⇌ 5-Amino-4-oxopentanoate  (cytosol)

61. Porphobilinogen synthase, EC 4.2.1.24
   2 5-Amino-4-oxopentanoate → H+ + 2 H2O + Porphobilinogen  (cytosol)
   Genes: NP_220912.1

62. Hydroxymethylbilane synthase, EC 4.3.1.8
   H2O + 4 Porphobilinogen → Hydroxymethylbilane + 4 Ammonium  (cytosol)
   Genes: NP_220846.1

63. Uroporphyrinogen-III synthase, EC 4.2.1.75
   Hydroxymethylbilane → H2O + Uroporphyrinogen III  (cytosol)
   Genes: NP_221099.1

64. Uroporphyrinogen decarboxylase (uroporphyrinogen III), EC 4.1.1.37
   4 H+ + Uroporphyrinogen III → 4 CO2 + Coproporphyrinogen III  (cytosol)
   Genes: NP_221231.1

65. Glutamyl-tRNA reductase, EC 1.2.1.70
   L-Glutamyl-tRNA(Glu) + H+ + NADPH → L-Glutamate 1-semialdehyde + NADP+ + TRNA (Glu)  (cytosol)

66. Glutamyl-tRNA synthetase, EC 6.1.1.24
   ATP + L-Glutamate + TRNA (Glu) → AMP + L-Glutamyl-tRNA(Glu) + Diphosphate  (cytosol)
   Genes: NP_220708.1 or NP_220990.1

Genes: NP_220705.1, NP_221095.1, NP_221041.1, NP_220565.1, NP_221228.1, NP_220909.1, NP_220858.1, NP_220895.1, NP_220621.1, NP_220540.1, NP_221230.1, YP_008550185.1, YP_008550187.1, NP_220708.1, NP_220990.1, NP_220764.1, NP_220678.1, NP_221047.1, NP_220729.1, NP_220846.1, NP_220862.1, NP_220863.1, NP_220706.1, NP_220861.1, NP_220864.1, NP_220833.1, NP_221223.1, NP_221094.1, NP_221075.1, NP_220821.1, NP_220914.1, NP_221170.1, NP_221039.1, NP_220912.1, NP_221195.1, NP_221229.1, NP_220806.1, NP_221099.1, NP_221231.1

Subsystem: Cofactor and Prosthetic Group Biosynthesis